superpathway of ergosterol biosynthesis I in Penicillium polonicum
Subsystem of Ppolonicum (Penicillium-GEMs), a genome-scale metabolic model of Penicillium polonicum. It holds 16 reactions and 21 genes.
The model file names no subsystems; reactions are grouped by the subsystem or pathway that their identifiers have in BiGG, VMH, KEGG or MetaCyc, so a group may be only a fragment of its pathway.

reaction | equation | compartment | EC | gene rule | PMID
no name ENZRXN-23227 | acetyl-CoA + H2O + acetoacetyl-CoA → (S)-3-hydroxy-3-methylglutaryl-CoA + CoA + H+ | CCO-CYTOSOL | - | PENSP4T00000007214 or PENSP4T00000007346 | -
no name ENZRXN66-1024 | 2 H+ + (S)-3-hydroxy-3-methylglutaryl-CoA + 2 NADPH → (R)-mevalonate + CoA + 2 NADP+ | CCO-CYTOSOL | - | PENSP4T00000003218 | -
no name ENZRXN-12487 | ATP + (R)-mevalonate → H+ + (R)-mevalonate 5-phosphate + ADP | CCO-CYTOSOL | - | - | -
no name ENZRXN-12486 | ATP + (R)-mevalonate 5-phosphate → (R)-mevalonate diphosphate + ADP | CCO-CYTOSOL | - | PENSP4T00000008867 | -
no name ENZRXN-951 | ATP + (R)-mevalonate diphosphate → ADP + isopentenyl diphosphate + CO2 + phosphate | CCO-CYTOSOL | - | PENSP4T00000008309 | -
no name ENZRXN3O-190 | S-adenosyl-L-methionine + zymosterol → fecosterol + S-adenosyl-L-homocysteine + H+ | CCO-CYTOSOL | - | PENSP4T00000001970 or PENSP4T00000007829 or PENSP4T00000009407 | -
no name ENZRXN3O-207 | fecosterol → episterol | CCO-CYTOSOL | - | PENSP4T00000009177 | -
no name ENZRXN-21128 | 2 a ferrocytochrome b5 + oxygen + 2 H+ + episterol → 2 a ferricytochrome b5 + ergosta-5,7,24(28)-trien-3beta-ol + 2 H2O | CCO-CYTOSOL | - | PENSP4T00000008051 | -
no name ENZRXN-22680 | 2 (2E,6E)-farnesyl diphosphate + NAD(P)H + H+ → NAD(P)+ + squalene + 2 diphosphate | CCO-CYTOSOL | - | PENSP4T00000009597 | -
no name ENZRXN-14320 | squalene + a reduced [NADPH-hemoprotein reductase] + oxygen → (3S)-2,3-epoxy-2,3-dihydrosqualene + H2O + an oxidized [NADPH-hemoprotein reductase] | CCO-CYTOSOL | - | PENSP4T00000007168 | -
no name ENZRXN3O-1213 | (3S)-2,3-epoxy-2,3-dihydrosqualene ⇌ lanosterol | CCO-CYTOSOL | - | PENSP4T00000004203 or PENSP4T00000010045 | -
no name ENZRXN-15572 | 2 H+ + 3 NADPH + lanosterol + 3 oxygen → formate + 4 H2O + 4,4-dimethyl-cholesta-8,12,24-trienol + 3 NADP+ | CCO-CYTOSOL | - | PENSP4T00000007867 or PENSP4T00000009921 | -
14-demethyllanosterol Delta14 reductase | H+ + 4,4-dimethyl-cholesta-8,12,24-trienol + NADPH → 4,4-dimethylzymosterol + NADP+ | CCO-CYTOSOL | - | PENSP4T00000008149 | -
4,4-dimethylzymosterol 4-monooxygenase | 4,4-dimethylzymosterol + 2 H+ + 3 NAD(P)H + 3 oxygen → 3 NAD(P)+ + 4alpha-carboxy-4beta-methyl-5alpha-cholesta-8,24-dien-3beta-ol + 4 H2O | CCO-CYTOSOL | - | PENSP4T00000002975 or PENSP4T00000007887 | -
4-methylsterol monooxygenase | 4alpha-methyl-zymosterol + 2 H+ + 3 NAD(P)H + 3 oxygen → 3 NAD(P)+ + 4alpha-carboxy-5alpha-cholesta-8,24-dien-3beta-ol + 4 H2O | CCO-CYTOSOL | - | PENSP4T00000002975 or PENSP4T00000007887 | -
no name ENZRXN-5501 | ergosta-5,7,22,24(28)-tetraen-3-beta-ol + H+ + NADPH → NADP+ + ergosterol | CCO-CYTOSOL | - | PENSP4T00000005279 or PENSP4T00000008833 | -